# Lipoic acid metabolism - Dyadobacter fanqingshengii
KEGG pathway dfq00785
Organism: Dyadobacter fanqingshengii (Prokaryotes > Bacteria > Bacteroidota > Dyadobacter)
Derived from the reference map by orthology, which does not show that the pathway is active here.
Class: Metabolism > Metabolism of cofactors and vitamins

## Pyruvate oxidation, pyruvate => acetyl-CoA (module M00307, complete in this genome)
1. Pyruvate + Thiamin diphosphate => 2-(alpha-Hydroxyethyl)thiamine diphosphate. Pyruvate + Thiamin diphosphate <=> 2-(alpha-Hydroxyethyl)thiamine diphosphate + CO2 (R00014, EC 1.2.4.1). Catalysed by pyruvate dehydrogenase E1 component subunit alpha: pdhA (NFI81_19195); pyruvate dehydrogenase E1 component subunit beta: NFI81_20925.
2. 2-(alpha-Hydroxyethyl)thiamine diphosphate + Enzyme N6-(lipoyl)lysine <=> [Dihydrolipoyllysine-residue acetyltransferase] S-acetyldihydrolipoyllysine + Thiamin diphosphate (R03270, EC 1.2.4.1). Catalysed by pyruvate dehydrogenase E1 component subunit alpha: pdhA; pyruvate dehydrogenase E1 component subunit beta: NFI81_20925.
3. [Dihydrolipoyllysine-residue acetyltransferase] S-acetyldihydrolipoyllysine => Acetyl-CoA + Enzyme N6-(dihydrolipoyl)lysine. Acetyl-CoA + Enzyme N6-(dihydrolipoyl)lysine <=> CoA + [Dihydrolipoyllysine-residue acetyltransferase] S-acetyldihydrolipoyllysine (R02569, EC 2.3.1.12). Catalysed by pyruvate dehydrogenase E2 component (dihydrolipoyllysine-residue acetyltransferase): NFI81_11105.
Alternative to steps 1-3: Pyruvate => Acetyl-CoA. Pyruvate + CoA + NAD+ <=> Acetyl-CoA + CO2 + NADH + H+ (R00209, EC 1.2.1.104). Catalysed by pyruvate dehydrogenase E1 component subunit alpha: pdhA; pyruvate dehydrogenase E1 component subunit beta: NFI81_20925; dihydrolipoyl dehydrogenase: lpdA (NFI81_18495); pyruvate dehydrogenase E2 component (dihydrolipoyllysine-residue acetyltransferase): NFI81_11105.
4. Enzyme N6-(dihydrolipoyl)lysine <=> Enzyme N6-(lipoyl)lysine. Enzyme N6-(dihydrolipoyl)lysine + NAD+ <=> Enzyme N6-(lipoyl)lysine + NADH + H+ (R07618, EC 1.8.1.4). Catalysed by dihydrolipoyl dehydrogenase: lpdA.

## Lipoic acid biosynthesis, plants and bacteria, octanoyl-ACP => dihydrolipoyl-E2/H (module M00881, complete in this genome)
1. Octanoyl-[acp] => [Lipoyl-carrier protein E2]-N6-octanoyl-L-lysine. Octanoyl-[acp] + Lipoyl-carrier protein E2 <=> [Lipoyl-carrier protein E2]-N6-octanoyl-L-lysine + Acyl-carrier protein (R12427, EC 2.3.1.181). Catalysed by lipoyl(octanoyl) transferase: lipB (NFI81_20075).
2. [Lipoyl-carrier protein E2]-N6-octanoyl-L-lysine => Enzyme N6-(dihydrolipoyl)lysine. [Lipoyl-carrier protein E2]-N6-octanoyl-L-lysine + [Fe-S] cluster scaffold protein carrying a [4Fe-4S]2+ cluster + 2 S-Adenosyl-L-methionine + 2 Reduced [2Fe-2S] ferredoxin + 8 H+ <=> Enzyme N6-(dihydrolipoyl)lysine + [Fe-S] cluster scaffold protein + 2 Hydrogen sulfide + 4 Fe2+ + 2 L-Methionine + 2 5'-Deoxyadenosine + 2 Oxidized [2Fe-2S] ferredoxin (R12423, EC 2.8.1.8). Catalysed by lipoyl synthase: lipA (NFI81_22600).
3. From the substrate of step 1: Octanoyl-[acp] => [Glycine cleavage system H]-N6-octanoyl-L-lysine. Octanoyl-[acp] + Glycine cleavage system H <=> [Glycine cleavage system H]-N6-octanoyl-L-lysine + Acyl-carrier protein (R12428, EC 2.3.1.181). Catalysed by lipoyl(octanoyl) transferase: lipB.
4. [Glycine cleavage system H]-N6-octanoyl-L-lysine => Dihydrolipoylprotein. [Glycine cleavage system H]-N6-octanoyl-L-lysine + [Fe-S] cluster scaffold protein carrying a [4Fe-4S]2+ cluster + 2 S-Adenosyl-L-methionine + 2 Reduced [2Fe-2S] ferredoxin + 8 H+ <=> Dihydrolipoylprotein + [Fe-S] cluster scaffold protein + 2 Hydrogen sulfide + 4 Fe2+ + 2 L-Methionine + 2 5'-Deoxyadenosine + 2 Oxidized [2Fe-2S] ferredoxin (R12424, EC 2.8.1.8). Catalysed by lipoyl synthase: lipA.

## Glycine cleavage system (module M00621, complete in this genome)
1. Glycine + Lipoylprotein <=> [Protein]-S8-aminomethyldihydrolipoyllysine + CO2 (R03425, EC 1.4.4.2). Catalysed by glycine cleavage system P protein (glycine dehydrogenase): gcvP (NFI81_18085).
2. [Protein]-S8-aminomethyldihydrolipoyllysine + Tetrahydrofolate <=> Dihydrolipoylprotein + 5,10-Methylenetetrahydrofolate + Ammonia (R04125, EC 2.1.2.10). Catalysed by glycine cleavage system T protein (aminomethyltransferase): gcvT (NFI81_15595).
3. Dihydrolipoylprotein <=> Lipoylprotein. Dihydrolipoylprotein + NAD+ <=> Lipoylprotein + NADH + H+ (R03815, EC 1.8.1.4). Catalysed by dihydrolipoyl dehydrogenase: lpdA.
4. From the substrate of step 2: Glycine + Tetrahydrofolate => Ammonia + 5,10-Methylenetetrahydrofolate. Glycine + Tetrahydrofolate + NAD+ <=> 5,10-Methylenetetrahydrofolate + Ammonia + CO2 + NADH + H+ (R01221, EC 1.4.1.27). Catalysed by glycine cleavage system P protein (glycine dehydrogenase): gcvP; dihydrolipoyl dehydrogenase: lpdA; glycine cleavage system T protein (aminomethyltransferase): gcvT; glycine cleavage system H protein: gcvH (NFI81_15980).

## Further reactions
2-Oxoglutarate + Thiamin diphosphate => 3-Carboxy-1-hydroxypropyl-ThPP. 2-Oxoglutarate + Thiamin diphosphate <=> 3-Carboxy-1-hydroxypropyl-ThPP + CO2 (R00621, EC 1.2.4.2). Catalysed by 2-oxoglutarate dehydrogenase E1 component: NFI81_25980.
3-Carboxy-1-hydroxypropyl-ThPP + Enzyme N6-(lipoyl)lysine <=> [Dihydrolipoyllysine-residue succinyltransferase] S-succinyldihydrolipoyllysine + Thiamin diphosphate (R03316, EC 1.2.4.2). Catalysed by 2-oxoglutarate dehydrogenase E1 component: NFI81_25980.
[Dihydrolipoyllysine-residue succinyltransferase] S-glutaryldihydrolipoyllysine => Enzyme N6-(dihydrolipoyl)lysine + Glutaryl-CoA. Glutaryl-CoA + Enzyme N6-(dihydrolipoyl)lysine <=> CoA + [Dihydrolipoyllysine-residue succinyltransferase] S-glutaryldihydrolipoyllysine (R02571, EC 2.3.1.61). Catalysed by 2-oxoglutarate dehydrogenase E2 component (dihydrolipoamide succinyltransferase): odhB (NFI81_25985), NFI81_07025.
[Dihydrolipoyllysine-residue succinyltransferase] S-succinyldihydrolipoyllysine => Succinyl-CoA + Enzyme N6-(dihydrolipoyl)lysine. Succinyl-CoA + Enzyme N6-(dihydrolipoyl)lysine <=> CoA + [Dihydrolipoyllysine-residue succinyltransferase] S-succinyldihydrolipoyllysine (R02570, EC 2.3.1.61). Catalysed by 2-oxoglutarate dehydrogenase E2 component (dihydrolipoamide succinyltransferase): odhB, NFI81_07025.

## Modules complete in this genome
Glycine cleavage system (M00621)
Pyruvate oxidation, pyruvate => acetyl-CoA (M00307)
Lipoic acid biosynthesis, plants and bacteria, octanoyl-ACP => dihydrolipoyl-E2/H (M00881)
